Hydrogen sulfide biosynthesis in Serendipita vermifera MAFF 305830

Class: Sulfur metabolism. Proteins placed by automatic annotation (unreviewed entries).

Sub-pathway: sulfite from sulfate
Step 1 of 3: sulfate adenylyltransferase (EC 2.7.7.4); adenylyl-sulfate kinase (EC 2.7.1.25). Genes: MET3 (M408DRAFT_327411, A0A0C3B2U2)
  sulfate + ATP + H(+) = adenosine 5'-phosphosulfate + diphosphate [RHEA:18133]
  adenosine 5'-phosphosulfate + ATP = 3'-phosphoadenylyl sulfate + ADP + H(+) [RHEA:24152]
Step 2 of 3: adenylyl-sulfate kinase (EC 2.7.1.25). Genes: M408DRAFT_320539 (A0A0C2WZD7)
  adenosine 5'-phosphosulfate + ATP = 3'-phosphoadenylyl sulfate + ADP + H(+) [RHEA:24152]
